Pathway: C5-Branched dibasic acid metabolism - Capnocytophaga sputigena
KEGG pathway cspu00660
Organism: Capnocytophaga sputigena (Prokaryotes > Bacteria > Bacteroidota > Capnocytophaga)
Genes are placed on KEGG's reference pathway by orthology. The organism may not use every step.
Only part of this genome's gene assignments is listed here.
Class: Metabolism > Carbohydrate metabolism

[Reactions]
  Itaconate <=> Itaconyl-CoA. ATP + Itaconate + CoA <=> ADP + Orthophosphate + Itaconyl-CoA (R02404, EC 6.2.1.5). Catalysed by succinyl-CoA synthetase alpha subunit: CGC55_01630; succinyl-CoA synthetase beta subunit: CGC55_12870.
